Organism: Pseudomonas meliae. Proteins placed by automatic annotation (unreviewed entries).

Member: 3-deoxy-8-phosphooctulonate synthase (EC 2.5.1.55). Genes: kdsA (ALO64_01029, A0A0N8S3Y4)
  D-arabinose 5-phosphate + phosphoenolpyruvate + H2O = 3-deoxy-alpha-D-manno-2-octulosonate-8-phosphate + phosphate [RHEA:14053]
Member: Kdo2-lipid IVA acyltransferase (EC 2.3.1.241). Genes: lpxL (ALO64_03702, A0A0P9XD72)
  an alpha-Kdo-(2->4)-alpha-Kdo-(2->6)-lipid IVA + a fatty acyl-[ACP] = an alpha-Kdo-(2->4)-alpha-Kdo-(2->6)-(acyl)-lipid IVA + holo-[ACP] [RHEA:69396]

Pathway: lipopolysaccharide biosynthesis (bacterial outer membrane biogenesis) in Pseudomonas meliae.
